Organism: Salix purpurea
Source: PlantRegMap
Method: promoter scan with the factor's binding motif, no further support

Genes with the motif in their promoter (238):
SapurV1A.0622s0020 SapurV1A.0410s0150 SapurV1A.0198s0050 SapurV1A.1364s0020 SapurV1A.1043s0080 SapurV1A.5728s0010 SapurV1A.0557s0080 SapurV1A.0222s0310 SapurV1A.0578s0080 SapurV1A.0381s0020 SapurV1A.0005s1060 SapurV1A.0189s0100 SapurV1A.0580s0210 SapurV1A.0011s0100 SapurV1A.0475s0030 SapurV1A.1681s0030 SapurV1A.0163s0310 SapurV1A.1157s0080 SapurV1A.0042s0570 SapurV1A.1069s0100 SapurV1A.0044s0540 SapurV1A.0019s1130 SapurV1A.1865s0030 SapurV1A.0348s0090 SapurV1A.0090s0190
SapurV1A.1081s0070 SapurV1A.0151s0010 SapurV1A.0003s0700 SapurV1A.0038s0830 SapurV1A.0341s0020 SapurV1A.0656s0130 SapurV1A.0047s0560 SapurV1A.0378s0210 SapurV1A.4255s0010 SapurV1A.1026s0010 SapurV1A.2242s0010 SapurV1A.2155s0020 SapurV1A.0839s0080 SapurV1A.1169s0070 SapurV1A.0520s0100 SapurV1A.0009s0410 SapurV1A.0017s0200 SapurV1A.0405s0050 SapurV1A.0559s0220 SapurV1A.0695s0020 SapurV1A.0017s1000 SapurV1A.0103s0220 SapurV1A.0012s0930 SapurV1A.0140s0220 SapurV1A.0020s0340
SapurV1A.0019s0530 SapurV1A.0022s0390 SapurV1A.0122s0570 SapurV1A.0846s0210 SapurV1A.0066s0170 SapurV1A.0958s0170 SapurV1A.0082s0400 SapurV1A.0536s0020 SapurV1A.0832s0050 SapurV1A.0779s0140 SapurV1A.3095s0010 SapurV1A.1076s0050 SapurV1A.0004s0710 SapurV1A.1212s0030 SapurV1A.0691s0110 SapurV1A.0304s0090 SapurV1A.0050s0410 SapurV1A.0009s0920 SapurV1A.4602s0010 SapurV1A.0216s0030 SapurV1A.0769s0180 SapurV1A.0791s0030 SapurV1A.0086s0490 SapurV1A.0137s0290 SapurV1A.2530s0010
SapurV1A.0266s0290 SapurV1A.0794s0070 SapurV1A.0163s0320 SapurV1A.0999s0040 SapurV1A.0421s0040 SapurV1A.0517s0090 SapurV1A.0068s0360 SapurV1A.0184s0090 SapurV1A.0640s0150 SapurV1A.0565s0010 SapurV1A.0021s0070 SapurV1A.0368s0340 SapurV1A.0147s0400 SapurV1A.0571s0040 SapurV1A.0532s0020 SapurV1A.0722s0190 SapurV1A.2773s0010 SapurV1A.0102s0220 SapurV1A.3205s0010 SapurV1A.0604s0120 SapurV1A.1087s0030 SapurV1A.0225s0110 SapurV1A.1490s0040 SapurV1A.3357s0030 SapurV1A.2319s0010
SapurV1A.0163s0340 SapurV1A.0351s0060 SapurV1A.0630s0130 SapurV1A.0163s0350 SapurV1A.0100s0240 SapurV1A.1237s0060 SapurV1A.0002s0530 SapurV1A.3343s0020 SapurV1A.0949s0070 SapurV1A.0616s0140 SapurV1A.4099s0020 SapurV1A.1122s0050 SapurV1A.0580s0230 SapurV1A.0140s0050 SapurV1A.0632s0070 SapurV1A.0860s0110 SapurV1A.0009s1410 SapurV1A.6190s0010 SapurV1A.0021s0770 SapurV1A.0374s0370 SapurV1A.0708s0120 SapurV1A.1069s0090 SapurV1A.1508s0030 SapurV1A.1877s0050 SapurV1A.0376s0080
SapurV1A.0221s0110 SapurV1A.0020s0310 SapurV1A.1428s0120 SapurV1A.0870s0090 SapurV1A.0560s0030 SapurV1A.1391s0050 SapurV1A.1447s0060 SapurV1A.1311s0030 SapurV1A.0099s0190 SapurV1A.0258s0100 SapurV1A.1954s0010 SapurV1A.2783s0020 SapurV1A.0020s0160 SapurV1A.5080s0010 SapurV1A.0039s0640 SapurV1A.2883s0010 SapurV1A.0031s0110 SapurV1A.0962s0030 SapurV1A.0971s0170 SapurV1A.0439s0120 SapurV1A.0119s0520 SapurV1A.1154s0050 SapurV1A.0715s0080 SapurV1A.3871s0010 SapurV1A.0257s0040
SapurV1A.0033s0620 SapurV1A.0167s0070 SapurV1A.0644s0160 SapurV1A.0869s0120 SapurV1A.0065s0580 SapurV1A.0069s0040 SapurV1A.0664s0070 SapurV1A.0706s0040 SapurV1A.0004s1110 SapurV1A.0216s0180 SapurV1A.0076s0440 SapurV1A.0376s0050 SapurV1A.0135s0310 SapurV1A.4916s0010 SapurV1A.2339s0010 SapurV1A.0134s0070 SapurV1A.0392s0170 SapurV1A.0014s0880 SapurV1A.0709s0080 SapurV1A.2179s0030 SapurV1A.0024s0460 SapurV1A.0147s0110 SapurV1A.3311s0010 SapurV1A.0292s0260 SapurV1A.0960s0140
SapurV1A.0041s0310 SapurV1A.4359s0010 SapurV1A.0602s0160 SapurV1A.5165s0010 SapurV1A.0381s0030 SapurV1A.3920s0010 SapurV1A.0977s0040 SapurV1A.0672s0170 SapurV1A.0630s0040 SapurV1A.0012s1020 SapurV1A.0009s0450 SapurV1A.0191s0090 SapurV1A.2756s0040 SapurV1A.0163s0060 SapurV1A.0006s1540 SapurV1A.0152s0550 SapurV1A.0104s0360 SapurV1A.0006s0310 SapurV1A.0292s0250 SapurV1A.0128s0330 SapurV1A.0728s0060 SapurV1A.0082s0380 SapurV1A.0408s0190 SapurV1A.3460s0010 SapurV1A.0028s0360
SapurV1A.1008s0040 SapurV1A.0235s0180 SapurV1A.0462s0040 SapurV1A.0075s0060 SapurV1A.0001s0760 SapurV1A.0527s0160 SapurV1A.0247s0020 SapurV1A.0439s0110 SapurV1A.0752s0110 SapurV1A.0039s0430 SapurV1A.0094s0570 SapurV1A.0168s0190 SapurV1A.0062s0310 SapurV1A.0363s0240 SapurV1A.2285s0010 SapurV1A.0044s0610 SapurV1A.0242s0200 SapurV1A.0359s0250 SapurV1A.0122s0100 SapurV1A.0025s0140 SapurV1A.0103s0230 SapurV1A.0575s0070 SapurV1A.0164s0010 SapurV1A.1263s0080 SapurV1A.0249s0260
SapurV1A.0714s0030 SapurV1A.2196s0020 SapurV1A.0058s0090 SapurV1A.0226s0200 SapurV1A.4701s0020 SapurV1A.0001s0630 SapurV1A.6289s0010 SapurV1A.0016s0470 SapurV1A.0313s0200 SapurV1A.1662s0040 SapurV1A.1623s0050 SapurV1A.0026s0380 SapurV1A.0014s0540

Regulon: SapurV1A.1002s0030 targets
